Response to phosphate deficiency

Organism: Saccharum spontaneum
Source: Plant Reactome R-SSP-9031225; GO: phosphate ion homeostasis (GO:0055062)

Inferred computationally, by protein orthology, from the curated rice pathway; names of forms and residue numbers follow that pathway's proteins.

Part of: Responses to stimuli: abiotic stimuli and stresses

Steps:

Step 1: Vesicular trafficking of PT8
Inputs: Homologues of PT8 [endoplasmic reticulum lumen]
Outputs: Homologues of PT8 [plasma membrane]
Positive regulators: Homologues of PHF1 [endoplasmic reticulum membrane]
Where:
  Homologues of PT8 = any of Sspon.01G0018800-1T, Sspon.01G0018800-2B, Sspon.01G0002890-2P
  Homologues of PHF1 = any of Sspon.02G0023230-2B, Sspon.02G0023230-1A, Sspon.02G0023230-3C

Participating genes (6): Sspon.01G0002890-2P, Sspon.01G0018800-1T, Sspon.01G0018800-2B, Sspon.02G0023230-1A, Sspon.02G0023230-2B, Sspon.02G0023230-3C